Organism: Streptomyces qinzhouensis. Proteins placed by automatic annotation (unreviewed entries).

Sub-pathway: D-glyceraldehyde 3-phosphate and beta-D-fructose 6-phosphate from D-ribose 5-phosphate and D-xylulose 5-phosphate (non-oxidative stage)
Step 2 of 3: transaldolase (EC 2.2.1.2). Genes: tal (FQU76_06285, A0A5B8IG30)
  D-sedoheptulose 7-phosphate + D-glyceraldehyde 3-phosphate = D-erythrose 4-phosphate + beta-D-fructose 6-phosphate [RHEA:17053]

Sub-pathway: D-ribulose 5-phosphate from D-glucose 6-phosphate (oxidative stage)
Step 1 of 3: glucose-6-phosphate dehydrogenase (NADP(+)) (EC 1.1.1.49); glucose-6-phosphate dehydrogenase [NAD(P)(+)] (EC 1.1.1.363). Genes: zwf (FQU76_06290, A0A5B8JEI9)
  D-glucose 6-phosphate + NADP(+) = 6-phospho-D-glucono-1,5-lactone + NADPH + H(+) [RHEA:15841]
Step 2 of 3: 6-phosphogluconolactonase (EC 3.1.1.31). Genes: pgl (FQU76_06300, A0A5B8IDP2)
  6-phospho-D-glucono-1,5-lactone + H2O = 6-phospho-D-gluconate + H(+) [RHEA:12556]
Step 3 of 3: phosphogluconate dehydrogenase (NADP(+)-dependent, decarboxylating) (EC 1.1.1.44). Genes: gndA (FQU76_31185, A0A5B8JFI7)
  6-phospho-D-gluconate + NADP(+) = D-ribulose 5-phosphate + CO2 + NADPH [RHEA:10116]

Pathway: pentose phosphate pathway (carbohydrate degradation) in Streptomyces qinzhouensis.
